A KEGG organism pathway
Organism: Jeotgalibaca arthritidis (Prokaryotes > Bacteria > Bacilli > Jeotgalibaca)
Projected from a reference pathway through KEGG orthologs, so not all of it need apply to this organism.

Reactions
- Coproporphyrinogen III => Protoporphyrinogen IX. Coproporphyrinogen III + 2 S-Adenosyl-L-methionine <=> Protoporphyrinogen IX + 2 CO2 + 2 L-Methionine + 2 5'-Deoxyadenosine (R06895, EC 1.3.98.3). Catalysed by oxygen-independent coproporphyrinogen III oxidase: G7057_10580.
- Protoporphyrinogen IX => Protoporphyrin. Protoporphyrinogen IX + 3 Oxygen <=> Protoporphyrin + 3 Hydrogen peroxide (R03222, EC 1.3.3.4). Catalysed by protoporphyrinogen/coproporphyrinogen III oxidase: hemG (G7057_08925).
- Cob(II)yrinate a,c diamide => Adenosyl cobyrinate a,c diamide. 2 ATP + 2 Cob(II)yrinate a,c diamide + [Reduced NADPH---hemoprotein reductase] <=> 2 Triphosphate + 2 Adenosyl cobyrinate a,c diamide + [Oxidized NADPH---hemoprotein reductase] (R12184, EC 2.5.1.17). Catalysed by cob(I)alamin adenosyltransferase: G7057_03500.
- Coproporphyrinogen III => Coproporphyrin III. Coproporphyrinogen III + 3 Oxygen <=> Coproporphyrin III + 3 Hydrogen peroxide (R04178, EC 1.3.3.15). Catalysed by protoporphyrinogen/coproporphyrinogen III oxidase: hemG.
- Cob(I)yrinate a,c diamide => Adenosyl cobyrinate a,c diamide. Cob(I)yrinate a,c diamide + ATP <=> Adenosyl cobyrinate a,c diamide + Triphosphate (R05220, EC 2.5.1.17). Catalysed by cob(I)alamin adenosyltransferase: G7057_03500.
- Cob(I)alamin => Cobamide coenzyme. ATP + Cob(I)alamin <=> Triphosphate + Cobamide coenzyme (R01492, EC 2.5.1.17). Catalysed by cob(I)alamin adenosyltransferase: G7057_03500.
- Cobinamide => Adenosyl cobinamide. ATP + Cobinamide <=> Triphosphate + Adenosyl cobinamide (R07268, EC 2.5.1.17). Catalysed by cob(I)alamin adenosyltransferase: G7057_03500.

The pathway described above: Porphyrin metabolism - Jeotgalibaca arthritidis
KEGG pathway jar00860
Class: Metabolism > Metabolism of cofactors and vitamins

Porphyrins are a group of chemical compounds with the backbone ring structure consisting of four linked pyrrole units. Metal complexes of porphyrins, as well as those of corrinoids with the one-carbon shorter ring structure, play important biological roles. They include iron-containing heme, magnesium-containing chlorophyll, nickel-containing coenzyme F430 and cobalt-containing cobamide (such as vitamin B12 coenzyme) as shown in this map.
